Threonine and Lysine Metabolism in Novispirillum itersonii subsp itersonii ATCC 12639
Subsystem of EMBL GEMs Novispirillum itersonii subsp itersonii ATCC 12639, a genome-scale metabolic model of Novispirillum itersonii subsp itersonii ATCC 12639. It holds 13 reactions and 19 genes.
The model file names no subsystems; reactions are grouped by the subsystem or pathway that their identifiers have in BiGG, VMH, KEGG or MetaCyc, so a group may be only a fragment of its pathway.

reaction | equation | compartment | EC | gene rule | PMID
ASPK: Aspartate kinase | L-Aspartate + ATP <-> 4-Phospho-L-aspartate + ADP | cytosol | 2.7.2.4 | WP_026345006.1 | -
ASAD: Aspartate-semialdehyde dehydrogenase | L-Aspartate 4-semialdehyde + Nicotinamide adenine dinucleotide phosphate + Phosphate <-> 4-Phospho-L-aspartate + H+ + Nicotinamide adenine dinucleotide phosphate - reduced | cytosol | 1.2.1.11 | WP_051089907.1 | -
ATHRDHr: L-allo-threonine dehydrogenase | L-Allo-threonine + Nicotinamide adenine dinucleotide phosphate <-> L-2-Amino-3-oxobutanoate + H+ + Nicotinamide adenine dinucleotide phosphate - reduced | cytosol | 1.1.1.381 | WP_019646365.1 or WP_019646904.1 | -
HSDy: Homoserine dehydrogenase (NADPH) | L-Homoserine + Nicotinamide adenine dinucleotide phosphate <-> L-Aspartate 4-semialdehyde + H+ + Nicotinamide adenine dinucleotide phosphate - reduced | cytosol | 1.1.1.3 | WP_019644636.1 | -
DHDPS: Dihydrodipicolinate synthase | L-Aspartate 4-semialdehyde + Pyruvate -> 2,3-Dihydrodipicolinate + H+ + 2 H2O | cytosol | - | WP_019644542.1 or WP_026345020.1 | -
DHDPRy: Dihydrodipicolinate reductase (NADPH) | 2,3-Dihydrodipicolinate + H+ + Nicotinamide adenine dinucleotide phosphate - reduced -> Nicotinamide adenine dinucleotide phosphate + 2,3,4,5-Tetrahydrodipicolinate | cytosol | 1.3.1.26 | WP_019646221.1 | -
THDPS: Tetrahydrodipicolinate succinylase | H2O + Succinyl-CoA + 2,3,4,5-Tetrahydrodipicolinate -> Coenzyme A + N-Succinyl-2-L-amino-6-oxoheptanedioate | cytosol | 2.3.1.117 | WP_019644836.1 or WP_019645580.1 | -
SDPTA: Succinyldiaminopimelate transaminase | 2-Oxoglutarate + N-Succinyl-LL-2,6-diaminoheptanedioate <-> L-Glutamate + N-Succinyl-2-L-amino-6-oxoheptanedioate | cytosol | 2.6.1.17 | WP_019644821.1 or WP_019644982.1 or WP_019645683.1 | -
HSK: Homoserine kinase | ATP + L-Homoserine -> ADP + H+ + O-Phospho-L-homoserine | cytosol | 2.7.1.39 | WP_019645729.1 | -
THRS: Threonine synthase | H2O + O-Phospho-L-homoserine -> Phosphate + L-Threonine | cytosol | 4.2.3.1 | WP_026345307.1 | -
SDPDS: Succinyl-diaminopimelate desuccinylase | H2O + N-Succinyl-LL-2,6-diaminoheptanedioate -> LL-2,6-Diaminoheptanedioate + Succinate | cytosol | 3.5.1.18 | WP_019643793.1 or WP_019645579.1 | -
DAPE: Diaminopimelate epimerase | LL-2,6-Diaminoheptanedioate <-> Meso-2,6-Diaminoheptanedioate | cytosol | 5.1.1.7 | WP_019645004.1 | -
DAPDC: Diaminopimelate decarboxylase | Meso-2,6-Diaminoheptanedioate + H+ -> CO2 + L-Lysine | cytosol | 4.1.1.20 | WP_019645820.1 | -